Redox Metabolism in Streptomyces rochei NRRL B 2410
Subsystem of EMBL GEMs Streptomyces rochei NRRL B 2410, a genome-scale metabolic model of Streptomyces rochei NRRL B 2410. It holds 5 reactions and 7 genes.
The model file names no subsystems; reactions are grouped by the subsystem or pathway that their identifiers have in BiGG, VMH, KEGG or MetaCyc, so a group may be only a fragment of its pathway.

1. BMNMSHS
   Mycothiol (reduced) + Bimane → 2 H+ + Bimane conjugated mycothiol (mtb)  (cytosol)

2. Cys-1D-myo-inositol 2-deoxy-D-glucopyranoside synthase
   ATP + L-Cysteine + 1D-myo-inositol 2-deoxy-D-glucopyranoside → AMP + 2 H+ + Diphosphate + Cys-1D-myo-inositol 2-deoxy-D-glucopyranoside  (cytosol)
   Genes: WP_086875899.1

3. Formyl coa hydrolase, EC 3.1.2.10
   Formyl-CoA + H2O → Coenzyme A + Formate + H+  (cytosol)
   Genes: P7W03_RS05730 [WP_019327429_1]

4. Peroxidase (multiple substrates), EC 1.11.1.7
   Hydrogen peroxide + Methanol → Formaldehyde + 2 H2O  (cytosol)
   Genes: WP_030976093.1

5. Aldehyde dehydrogenase  formaldehyde  NAD, EC 1.2.1.46
   Formaldehyde + H2O + Nicotinamide adenine dinucleotide → Formate + 2 H+ + Nicotinamide adenine dinucleotide - reduced  (cytosol)
   Genes: WP_019329859.1 or WP_062132008.1 or WP_086876434.1 or WP_086877144.1